Clusters of the STRING functional association network
Organism: Bombyx mori

Mixed, incl. LIM domain, and CCAAT-binding factor complex: H9ISJ2_BOMMO, H9IT70_BOMMO, H9IT71_BOMMO, H9IT72_BOMMO, H9IV77_BOMMO, H9IVC4_BOMMO, H9IY23_BOMMO, H9IZA5_BOMMO, H9J121_BOMMO, H9J198_BOMMO, H9J8H1_BOMMO, H9J8Z7_BOMMO, H9J935_BOMMO, H9JIB5_BOMMO, H9JJ64_BOMMO, H9JMF1_BOMMO, H9JMF3_BOMMO, H9JPF9_BOMMO, H9JR43_BOMMO, H9JR73_BOMMO, H9JRG4_BOMMO, H9JRP2_BOMMO, H9JRW6_BOMMO, H9JWF8_BOMMO, H9JWL7_BOMMO, H9JWP5_BOMMO
Mixed, incl. LIM domain, and CCAAT-binding factor complex: H9ISJ2_BOMMO, H9IT70_BOMMO, H9IT71_BOMMO, H9IT72_BOMMO, H9IV77_BOMMO, H9IVC4_BOMMO, H9IY23_BOMMO, H9J121_BOMMO, H9J8H1_BOMMO, H9J8Z7_BOMMO, H9J935_BOMMO, H9JIB5_BOMMO, H9JJ64_BOMMO, H9JRP2_BOMMO, H9JWF8_BOMMO, H9JWL7_BOMMO, H9JWP5_BOMMO
Mixed, incl. LIM domain, and Domain of unknown function (DUF4793): H9IT71_BOMMO, H9IT72_BOMMO, H9IV77_BOMMO, H9IVC4_BOMMO, H9J121_BOMMO, H9J8Z7_BOMMO, H9JJ64_BOMMO, H9JRP2_BOMMO, H9JWF8_BOMMO, H9JWL7_BOMMO, H9JWP5_BOMMO
Mixed, incl. Regulation of morphogenesis of a branching structure, and Domain of unknown function (DUF4793): H9IT71_BOMMO, H9IT72_BOMMO, H9IV77_BOMMO, H9IVC4_BOMMO, H9JWL7_BOMMO, H9JWP5_BOMMO
Mixed, incl. Sequence-specific single stranded DNA binding, and Muscle cell fate determination: H9J121_BOMMO, H9J8Z7_BOMMO, H9JJ64_BOMMO, H9JRP2_BOMMO, H9JWF8_BOMMO
Mixed, incl. CCAAT-binding factor complex, and Zinc-finger of C2H2 type: H9ISJ2_BOMMO, H9IT70_BOMMO, H9IY23_BOMMO, H9J8H1_BOMMO, H9J935_BOMMO, H9JIB5_BOMMO
Mixed, incl. Embryonic digestive tract development, and MADS: H9IZA5_BOMMO, H9JMF1_BOMMO, H9JMF3_BOMMO, H9JR43_BOMMO, H9JRW6_BOMMO
Mixed, incl. RUNX1 regulates transcription of genes involved in BCR signaling, and Negative regulation of cardiocyte differentiation: Run, H9ISI8_BOMMO, H9IVR1_BOMMO, H9IW99_BOMMO, H9IWT1_BOMMO, H9J4Z2_BOMMO, H9J4Z3_BOMMO, H9J631_BOMMO, H9J633_BOMMO, H9JEM3_BOMMO, H9JHA8_BOMMO, H9JHB0_BOMMO, H9JHB1_BOMMO, H9JHH3_BOMMO, H9JHH4_BOMMO, H9JR61_BOMMO, H9JUZ6_BOMMO
RUNX1 regulates transcription of genes involved in BCR signaling, and Negative regulation of cardiocyte differentiation: Run, H9IVR1_BOMMO, H9J4Z2_BOMMO, H9J4Z3_BOMMO, H9J631_BOMMO, H9J633_BOMMO, H9JEM3_BOMMO, H9JHA8_BOMMO, H9JHB0_BOMMO, H9JHH3_BOMMO, H9JUZ6_BOMMO
RUNX1 regulates transcription of genes involved in BCR signaling, and Negative regulation of cardiocyte differentiation: H9J631_BOMMO, H9J633_BOMMO, H9JEM3_BOMMO, H9JHA8_BOMMO, H9JHH3_BOMMO, H9JUZ6_BOMMO
RUNX1 and FOXP3 control the development of regulatory T lymphocytes (Tregs), and Runt domain: Run, H9IVR1_BOMMO, H9J4Z2_BOMMO, H9J4Z3_BOMMO, H9JHB0_BOMMO
FORKHEAD, and Septin ring: H9ITQ5_BOMMO, H9IUA8_BOMMO, H9IY24_BOMMO, H9IY26_BOMMO, H9J2A4_BOMMO, H9J2K6_BOMMO, H9J2K7_BOMMO, H9J3Q4_BOMMO, H9J6F9_BOMMO, H9J7J8_BOMMO, H9J7V4_BOMMO, H9J827_BOMMO, H9JFL4_BOMMO, H9JIN0_BOMMO, H9JPD9_BOMMO, H9JT50_BOMMO, H9JTV4_BOMMO, H9JXK2_BOMMO
FORKHEAD, and Zinc finger binding to DNA consensus sequence [AT]GATA[AG]: H9ITQ5_BOMMO, H9IUA8_BOMMO, H9IY24_BOMMO, H9IY26_BOMMO, H9J3Q4_BOMMO, H9J6F9_BOMMO, H9J7V4_BOMMO, H9J827_BOMMO, H9JFL4_BOMMO, H9JT50_BOMMO, H9JXK2_BOMMO
Zinc finger binding to DNA consensus sequence [AT]GATA[AG], and HNF3 C-terminal domain: H9IY26_BOMMO, H9J6F9_BOMMO, H9J7V4_BOMMO, H9J827_BOMMO, H9JFL4_BOMMO
RFX DNA-binding domain, and FORKHEAD: H9ITQ5_BOMMO, H9IY24_BOMMO, H9J3Q4_BOMMO, H9JT50_BOMMO, H9JXK2_BOMMO
Septin ring: H9J2K6_BOMMO, H9J2K7_BOMMO, H9J7J8_BOMMO, H9JIN0_BOMMO, H9JTV4_BOMMO
Mixed, incl. Homeodomain, and Deactivation of the beta-catenin transactivating complex: shx3, shx4, Toy, LOC692759, H6TER9_BOMMO, H9IS65_BOMMO, H9ISC9_BOMMO, H9ISI4_BOMMO, H9ITY6_BOMMO, H9IU57_BOMMO, H9IUK3_BOMMO, Ash1, H9IVC0_BOMMO, Bmacj6, H9J0B0_BOMMO, H9J0P0_BOMMO, H9J0P3_BOMMO, H9J0P4_BOMMO, H9J0P5_BOMMO, H9J3R4_BOMMO, H9J4C8_BOMMO, H9J4C9_BOMMO, H9J4L3_BOMMO, H9J590_BOMMO, H9J675_BOMMO, H9J6A4_BOMMO, H9J6W1_BOMMO, H9J6W2_BOMMO, H9J914_BOMMO, H9J9C0_BOMMO, H9J9F5_BOMMO, H9J9G3_BOMMO, H9JF36_BOMMO, H9JHR4_BOMMO, ATOH8, H9JIK3_BOMMO, H9JIM7_BOMMO, H9JIT8_BOMMO, H9JIU1_BOMMO, H9JJ44_BOMMO, H9JJ45_BOMMO, H9JK78_BOMMO, H9JKI4_BOMMO, H9JL99_BOMMO, H9JLI8_BOMMO, H9JLI9_BOMMO, H9JMD2_BOMMO, H9JNJ4_BOMMO, H9JP31_BOMMO, H9JQ62_BOMMO, H9JRR9_BOMMO, H9JTX5_BOMMO, H9JTX6_BOMMO, H9JUZ5_BOMMO, H9JWM7_BOMMO, H9JWN3_BOMMO, H9JWN4_BOMMO
Mixed, incl. Homeodomain, and Paired box: shx3, shx4, Toy, LOC692759, H6TER9_BOMMO, H9IS65_BOMMO, H9ISC9_BOMMO, H9ISI4_BOMMO, H9IU57_BOMMO, H9IUK3_BOMMO, Ash1, H9IVC0_BOMMO, Bmacj6, H9J0P0_BOMMO, H9J0P3_BOMMO, H9J0P4_BOMMO, H9J4L3_BOMMO, H9J590_BOMMO, H9J675_BOMMO, H9J6A4_BOMMO, H9J914_BOMMO, H9J9C0_BOMMO, H9J9F5_BOMMO, H9JF36_BOMMO, H9JHR4_BOMMO, ATOH8, H9JIK3_BOMMO, H9JIM7_BOMMO, H9JIU1_BOMMO, H9JJ44_BOMMO, H9JJ45_BOMMO, H9JKI4_BOMMO, H9JLI8_BOMMO, H9JLI9_BOMMO, H9JP31_BOMMO, H9JRR9_BOMMO, H9JTX5_BOMMO, H9JTX6_BOMMO, H9JUZ5_BOMMO, H9JWM7_BOMMO, H9JWN3_BOMMO, H9JWN4_BOMMO
Mixed, incl. Paired box, and Homeodomain: shx3, Toy, H6TER9_BOMMO, H9IS65_BOMMO, H9ISC9_BOMMO, H9ISI4_BOMMO, H9IU57_BOMMO, H9IUK3_BOMMO, H9IVC0_BOMMO, Bmacj6, H9J0P0_BOMMO, H9J0P3_BOMMO, H9J0P4_BOMMO, H9J4L3_BOMMO, H9J590_BOMMO, H9J675_BOMMO, H9J6A4_BOMMO, H9J914_BOMMO, H9J9F5_BOMMO, H9JF36_BOMMO, H9JHR4_BOMMO, H9JIK3_BOMMO, H9JIM7_BOMMO, H9JIU1_BOMMO, H9JJ44_BOMMO, H9JJ45_BOMMO, H9JKI4_BOMMO, H9JLI8_BOMMO, H9JLI9_BOMMO, H9JP31_BOMMO, H9JRR9_BOMMO, H9JTX5_BOMMO, H9JTX6_BOMMO, H9JUZ5_BOMMO, H9JWM7_BOMMO
Mixed, incl. Paired box, and Transcriptional regulator, SIX1, N-terminal SD domain: shx3, H6TER9_BOMMO, H9IS65_BOMMO, H9ISC9_BOMMO, H9ISI4_BOMMO, H9IU57_BOMMO, H9IUK3_BOMMO, Bmacj6, H9J0P0_BOMMO, H9J0P3_BOMMO, H9J0P4_BOMMO, H9J4L3_BOMMO, H9J6A4_BOMMO, H9J914_BOMMO, H9J9F5_BOMMO, H9JF36_BOMMO, H9JIU1_BOMMO, H9JJ44_BOMMO, H9JJ45_BOMMO, H9JKI4_BOMMO, H9JLI8_BOMMO, H9JLI9_BOMMO, H9JP31_BOMMO, H9JRR9_BOMMO, H9JTX5_BOMMO, H9JTX6_BOMMO, H9JUZ5_BOMMO, H9JWM7_BOMMO
Paired box, and Homeodomain: shx3, H6TER9_BOMMO, H9ISI4_BOMMO, H9IU57_BOMMO, H9IUK3_BOMMO, Bmacj6, H9J0P0_BOMMO, H9J0P3_BOMMO, H9J0P4_BOMMO, H9J6A4_BOMMO, H9J914_BOMMO, H9J9F5_BOMMO, H9JF36_BOMMO, H9JIU1_BOMMO, H9JJ44_BOMMO, H9JJ45_BOMMO, H9JKI4_BOMMO, H9JP31_BOMMO, H9JRR9_BOMMO, H9JTX5_BOMMO, H9JTX6_BOMMO, H9JUZ5_BOMMO, H9JWM7_BOMMO
Mixed, incl. Paired box, and HMG (high mobility group) box: shx3, H9ISI4_BOMMO, H9IU57_BOMMO, H9IUK3_BOMMO, H9J0P0_BOMMO, H9J0P3_BOMMO, H9J0P4_BOMMO, H9J914_BOMMO, H9J9F5_BOMMO, H9JF36_BOMMO, H9JIU1_BOMMO, H9JJ44_BOMMO, H9JJ45_BOMMO, H9JKI4_BOMMO, H9JP31_BOMMO, H9JRR9_BOMMO, H9JUZ5_BOMMO, H9JWM7_BOMMO
Mixed, incl. HMG (high mobility group) box, and Paired box: shx3, H9ISI4_BOMMO, H9IUK3_BOMMO, H9J0P0_BOMMO, H9J0P3_BOMMO, H9J0P4_BOMMO, H9J914_BOMMO, H9J9F5_BOMMO, H9JJ44_BOMMO, H9JKI4_BOMMO, H9JP31_BOMMO
HMG (high mobility group) box, and Paired box: H9IUK3_BOMMO, H9J0P0_BOMMO, H9J0P3_BOMMO, H9J0P4_BOMMO, H9JJ44_BOMMO, H9JP31_BOMMO
Mixed, incl. Exonuclease, and Dendrite extension: H9ISU3_BOMMO, H9IWJ5_BOMMO, H9IX46_BOMMO, H9J3F2_BOMMO, H9JDL6_BOMMO, H9JHF7_BOMMO, H9JMU2_BOMMO, H9JPJ5_BOMMO
Transcriptional regulator, SIX1, N-terminal SD domain, and Spermathecum morphogenesis: H9IS65_BOMMO, H9ISC9_BOMMO, H9J4L3_BOMMO, H9JLI8_BOMMO, H9JLI9_BOMMO
Mixed, incl. Four repeated domains in the Fasciclin I family of proteins, present in many other contexts., and Regulation of isomerase activity: LOC692759, Ash1, H9J9C0_BOMMO, ATOH8, H9JWN3_BOMMO, H9JWN4_BOMMO
Mixed, incl. Deactivation of the beta-catenin transactivating complex, and Transcriptional Regulation by VENTX: H9ITY6_BOMMO, H9J0B0_BOMMO, H9J0P5_BOMMO, H9J3R4_BOMMO, H9J4C8_BOMMO, H9J4C9_BOMMO, H9J6W1_BOMMO, H9J6W2_BOMMO, H9J9G3_BOMMO, H9JIT8_BOMMO, H9JK78_BOMMO, H9JL99_BOMMO, H9JMD2_BOMMO, H9JNJ4_BOMMO, H9JQ62_BOMMO
Deactivation of the beta-catenin transactivating complex: H9J3R4_BOMMO, H9J4C8_BOMMO, H9J4C9_BOMMO, H9JIT8_BOMMO, H9JQ62_BOMMO
Mixed, incl. Transcriptional Regulation by VENTX, and Male gonad development: H9J0B0_BOMMO, H9J6W1_BOMMO, H9J6W2_BOMMO, H9JK78_BOMMO, H9JNJ4_BOMMO
Mixed, incl. OAR motif, and Eye-antennal disc development: H9J0U7_BOMMO, H9JEY3_BOMMO, H9JGB9_BOMMO, H9JGC0_BOMMO, H9JGC1_BOMMO, H9JMY3_BOMMO
OAR motif, and Senescence-Associated Secretory Phenotype (SASP): H9JD74_BOMMO, H9JD75_BOMMO, H9JPA0_BOMMO, H9JPA1_BOMMO, H9JPA2_BOMMO
Mixed, incl. T-box, and Negative regulation of activity of TFAP2 (AP-2) family transcription factors: H9ISU5_BOMMO, H9ITI2_BOMMO, H9IU31_BOMMO, H9IU32_BOMMO, H9J2S4_BOMMO, H9J4Q1_BOMMO, H9J900_BOMMO, H9JA52_BOMMO, H9JB24_BOMMO, H9JLY7_BOMMO, H9JPH0_BOMMO, H9JPV3_BOMMO, H9JTN4_BOMMO, H9JTN5_BOMMO, H9JTN6_BOMMO
Mixed, incl. T-box, and Domain first found  in the mice T locus (Brachyury) protein: H9ISU5_BOMMO, H9IU31_BOMMO, H9IU32_BOMMO, H9J2S4_BOMMO, H9JB24_BOMMO, H9JTN5_BOMMO, H9JTN6_BOMMO
Negative regulation of activity of TFAP2 (AP-2) family transcription factors, and BTB/POZ domain: H9ITI2_BOMMO, H9J4Q1_BOMMO, H9J900_BOMMO, H9JLY7_BOMMO, H9JPH0_BOMMO
Mixed, incl. Silk protein, and EGR2 and SOX10-mediated initiation of Schwann cell myelination: Awh, Dimm, SGF3-2, Ser2, H9JUW2_BOMMO, P25, FIBH, ser1, FIBL, SGF3, SGF1, fmbp-1
Mixed, incl. Silk protein, and HNF3 C-terminal domain: Ser2, FIBH, ser1, FIBL, SGF3, SGF1, fmbp-1
Mixed, incl. Cardiac cell fate commitment, and Central nervous system neuron differentiation: H9IWH0_BOMMO, H9J0F6_BOMMO, H9J0F7_BOMMO, H9J0F8_BOMMO, H9J0P2_BOMMO, H9J0Y5_BOMMO, H9J0Y6_BOMMO, H9J0Y7_BOMMO, H9J0Y8_BOMMO, H9J146_BOMMO, H9J177_BOMMO, H9J178_BOMMO, H9JAF6_BOMMO, H9JFW8_BOMMO, H9JIW8_BOMMO, H9JJM9_BOMMO, H9JMB9_BOMMO, H9JMQ6_BOMMO, Caudal, H9JRS4_BOMMO, H9JS93_BOMMO, H9JVC2_BOMMO, H9JXQ9_BOMMO
Mixed, incl. Cardiac cell fate commitment, and RNA polymerase transcription factor SL1 complex: H9IWH0_BOMMO, H9J0F6_BOMMO, H9J0F7_BOMMO, H9J0F8_BOMMO, H9J0P2_BOMMO, H9J0Y5_BOMMO, H9J0Y6_BOMMO, H9J0Y7_BOMMO, H9J0Y8_BOMMO, H9JAF6_BOMMO, H9JFW8_BOMMO, H9JIW8_BOMMO, H9JJM9_BOMMO, H9JMB9_BOMMO, H9JMQ6_BOMMO, Caudal, H9JS93_BOMMO, H9JXQ9_BOMMO
Mixed, incl. Cardiac cell fate commitment, and RNA polymerase transcription factor SL1 complex: H9IWH0_BOMMO, H9J0F6_BOMMO, H9J0F7_BOMMO, H9J0F8_BOMMO, H9J0P2_BOMMO, H9J0Y5_BOMMO, H9JAF6_BOMMO, H9JFW8_BOMMO, H9JIW8_BOMMO, H9JJM9_BOMMO, H9JMB9_BOMMO, H9JS93_BOMMO, H9JXQ9_BOMMO
